Lipoprotein biosynthesis (diacylglyceryl transfer) in Kineothrix alysoides

Class: Protein modification. Proteins placed by automatic annotation (unreviewed entries).

Member: phosphatidylglycerol--prolipoprotein diacylglyceryl transferase (EC 2.5.1.145). Genes: lgt (EDD76_104287, A0A4R1R2F8)
  L-cysteinyl-[prolipoprotein] + a 1,2-diacyl-sn-glycero-3-phospho-(1'-sn-glycerol) = an S-1,2-diacyl-sn-glyceryl-L-cysteinyl-[prolipoprotein] + sn-glycerol 1-phosphate + H(+) [RHEA:56712]
